putrescine biosynthesis II

Organism: Theobroma cacao
Source: CocoaCyc enzyme list, placed on PMN pathways by enzyme name (computationally predicted pathway/genome database)

Reactions in order:
1. L-arginine + H+ => agmatine + CO2 (EC 4.1.1.19; ARGDECARBOX-RXN; location: periplasm (sensu Gram-negative Bacteria), cytosol)
   enzyme: arginine decarboxylase, biosynthetic, encoded by Thecc.09G194100, Thecc.04G202400, Thecc.02G074500
2. H2O + agmatine => ammonium + N-carbamoylputrescine (EC 3.5.3.12; AGMATINE-DEIMINASE-RXN)
   enzyme: agmatine deaminase, encoded by Thecc.03G112800
3. 2 H+ + N-carbamoylputrescine + H2O => putrescine + CO2 + ammonium (EC 3.5.1.53; N-CARBAMOYLPUTRESCINE-AMIDASE-RXN)
   enzyme: N-carbamoylputrescine amidohydrolase, encoded by Thecc.09G281400

Genes (5): Thecc.09G194100, Thecc.04G202400, Thecc.02G074500, Thecc.03G112800, Thecc.09G281400

Identifier: PWY-43
Pathway class: Putrescine Biosynthesis
Part of: superpathway of polyamine biosynthesis II
Linked pathways: putrescine -> spermidine biosynthesis I
Evidence in the reference record: computational

Summary (from the reference record of this pathway):
General Information: The polyamines (the most common of which are putrescine, spermidine and spermine) are a group of positively charged organic polycations that are involved in many biological processes, including binding to nucleic acids, stabilizing membranes, and stimulating several enzymes. In plants, polyamines have been involved in senescence and morphogenesis [PMID 11537482]. Their specific molecular functions in vivo are however not yet fully understood. putrescine and spermidine are found in all life forms, and spermine is found mostly in eukaryotes. putrescine is formed from L-arginine by arginine decarboxylase (ADC) (this pathway or, putatively, via putrescine biosynthesis I). [Note: putrescine can also be formed directly from L-ornithine by ornithine decarboxylase (ODC; EC 4.1.1.7). However, it has been shown in the literature that Arabidopsis thaliana most likely lacks enzymes catalyzing reaction EC 4.1.1.17 [PMID 11576438] (but is present in other plant species).] There are two flavors of the ADC pathway. In both cases L-arginine is first converted to agmatine by a biosynthetic arginine decarboxylase. However, in enterobacteria and mycobacteria agmatine is converted directly to putrescine by the enzyme agmatinase (this pathway), while in higher plants, Pseudomonas spp., Aeromonas spp., and lactic bacteria, agmatine is first hydrolyzed by agmatine deiminase into N-carbamoylputrescine and ammonia, and putrescine is formed by removal of the ureido group from N-carbamoylputrescine by the enzyme N-carbamoylputrescine amidohydrolase (this pathway).
